Peptidoglycan biosynthesis in Streptomyces cacaoi

Class: Cell wall biogenesis. Proteins placed by automatic annotation (unreviewed entries).

Member: D-alanine--D-alanine ligase (EC 6.3.2.4). Genes: ddl (SCA03_41450, A0A4Y3R256)
  2 D-alanine + ATP = D-alanyl-D-alanine + ADP + phosphate + H(+) [RHEA:11224]
Member: UDP-N-acetylmuramate dehydrogenase (EC 1.3.1.98). Genes: murB (SCA03_12660, A0A4Y3QTQ5)
  UDP-N-acetyl-alpha-D-muramate + NADP(+) = UDP-N-acetyl-3-O-(1-carboxyvinyl)-alpha-D-glucosamine + NADPH + H(+) [RHEA:12248]
Member: UDP-N-acetylmuramoyl-L-alanine--D-glutamate ligase (EC 6.3.2.9). Genes: murD (SCA03_64350, A0A4Y3R8K3)
  UDP-N-acetyl-alpha-D-muramoyl-L-alanine + D-glutamate + ATP = UDP-N-acetyl-alpha-D-muramoyl-L-alanyl-D-glutamate + ADP + phosphate + H(+) [RHEA:16429]
Member: UDP-N-acetylmuramate--L-alanine ligase (EC 6.3.2.8). Genes: murC (SCA03_58520, A0A4Y3R6N9)
  UDP-N-acetyl-alpha-D-muramate + L-alanine + ATP = UDP-N-acetyl-alpha-D-muramoyl-L-alanine + ADP + phosphate + H(+) [RHEA:23372]
Member: UDP-N-acetylmuramoyl-L-alanyl-D-glutamate--2,6-diaminopimelate ligase (EC 6.3.2.13). Genes: murE (SCA03_64380, A0A4Y3RB33)
  UDP-N-acetyl-alpha-D-muramoyl-L-alanyl-D-glutamate + meso-2,6-diaminopimelate + ATP = UDP-N-acetyl-alpha-D-muramoyl-L-alanyl-gamma-D-glutamyl-meso-2,6-diaminopimelate + ADP + phosphate + H(+) [RHEA:23676]
Member: UDP-N-acetylmuramoyl-tripeptide--D-alanyl-D-alanine ligase (EC 6.3.2.10). Genes: murF (SCA03_64370, A0A4Y3R816)
  D-alanyl-D-alanine + UDP-N-acetyl-alpha-D-muramoyl-L-alanyl-gamma-D-glutamyl-meso-2,6-diaminopimelate + ATP = UDP-N-acetyl-alpha-D-muramoyl-L-alanyl-gamma-D-glutamyl-meso-2,6-diaminopimeloyl-D-alanyl-D-alanine + ADP + phosphate + H(+) [RHEA:28374]
Member: phospho-N-acetylmuramoyl-pentapeptide-transferase (EC 2.7.8.13). Genes: mraY (SCA03_64360, A0A4Y3R822)
  UDP-N-acetyl-alpha-D-muramoyl-L-alanyl-gamma-D-glutamyl-meso-2,6-diaminopimeloyl-D-alanyl-D-alanine + di-trans,octa-cis-undecaprenyl phosphate = di-trans,octa-cis-undecaprenyl diphospho-N-acetyl-alpha-D-muramoyl-L-alanyl-D-glutamyl-meso-2,6-diaminopimeloyl-D-alanyl-D-alanine + UMP [RHEA:28386]
Member: undecaprenyldiphospho-muramoylpentapeptide beta-N-acetylglucosaminyltransferase (EC 2.4.1.227). Genes: murG (SCA03_64330, A0A4Y3R8C1)
  di-trans,octa-cis-undecaprenyl diphospho-N-acetyl-alpha-D-muramoyl-L-alanyl-D-glutamyl-meso-2,6-diaminopimeloyl-D-alanyl-D-alanine + UDP-N-acetyl-alpha-D-glucosamine = di-trans,octa-cis-undecaprenyl diphospho-[N-acetyl-alpha-D-glucosaminyl-(1->4)]-N-acetyl-alpha-D-muramoyl-L-alanyl-D-glutamyl-meso-2,6-diaminopimeloyl-D-alanyl-D-alanine + UDP + H(+) [RHEA:31227]
Member: lipid II isoglutaminyl synthase (glutamine-hydrolyzing) (EC 6.3.5.13); glutaminase (EC 3.5.1.2). Genes: gatD (SCA03_08210, A0A4Y3QW83)
  beta-D-GlcNAc-(1->4)-Mur2Ac(oyl-L-Ala-gamma-D-Glu-L-Lys-D-Ala-D-Ala)-di-trans,octa-cis-undecaprenyl diphosphate + L-glutamine + ATP + H2O = beta-D-GlcNAc-(1->4)-Mur2Ac(oyl-L-Ala-D-isoglutaminyl-L-Lys-D-Ala-D-Ala)-di-trans,octa-cis-undecaprenyl diphosphate + L-glutamate + ADP + phosphate + H(+) [RHEA:57928]
  L-glutamine + H2O = L-glutamate + NH4(+) [RHEA:15889]
Member: lipid II isoglutaminyl synthase (glutamine-hydrolyzing) (EC 6.3.5.13). Genes: murT (SCA03_08220, A0A4Y3QSS5)
  beta-D-GlcNAc-(1->4)-Mur2Ac(oyl-L-Ala-gamma-D-Glu-L-Lys-D-Ala-D-Ala)-di-trans,octa-cis-undecaprenyl diphosphate + L-glutamine + ATP + H2O = beta-D-GlcNAc-(1->4)-Mur2Ac(oyl-L-Ala-D-isoglutaminyl-L-Lys-D-Ala-D-Ala)-di-trans,octa-cis-undecaprenyl diphosphate + L-glutamate + ADP + phosphate + H(+) [RHEA:57928]
  beta-D-GlcNAc-(1->4)-Mur2Ac(oyl-L-Ala-gamma-D-O-P-Glu-L-Lys-D-Ala-D-Ala)-di-trans,octa-cis-undecaprenyl diphosphate + NH4(+) = beta-D-GlcNAc-(1->4)-Mur2Ac(oyl-L-Ala-D-isoglutaminyl-L-Lys-D-Ala-D-Ala)-di-trans,octa-cis-undecaprenyl diphosphate + phosphate + H(+) [RHEA:57932]
  beta-D-GlcNAc-(1->4)-Mur2Ac(oyl-L-Ala-gamma-D-Glu-L-Lys-D-Ala-D-Ala)-di-trans,octa-cis-undecaprenyl diphosphate + ATP = beta-D-GlcNAc-(1->4)-Mur2Ac(oyl-L-Ala-gamma-D-O-P-Glu-L-Lys-D-Ala-D-Ala)-di-trans,octa-cis-undecaprenyl diphosphate + ADP [RHEA:59488]
Other members. Genes: SCA03_18940 (A0A4Y3QXM2), SCA03_49750 (A0A4Y3R4E6), SCA03_47940 (A0A4Y3R666), SCA03_59770 (A0A4Y3R6Q1), SCA03_63590 (A0A4Y3RAE3), SCA03_63580 (A0A4Y3RAU7)
